A KEGG organism pathway
Organism: Acinetobacter bereziniae (Prokaryotes > Bacteria > other Gammaproteobacteria > Acinetobacter)
Projected from a reference pathway through KEGG orthologs, so not all of it need apply to this organism.

Reaction sequence 1 (genes listed for only part of it)
1) UDP-N-acetyl-alpha-D-glucosamine => UDP-3-O-(3-hydroxytetradecanoyl)-N-acetylglucosamine. (3R)-3-Hydroxytetradecanoyl-[acyl-carrier protein] + UDP-N-acetyl-alpha-D-glucosamine <=> Acyl-carrier protein + UDP-3-O-(3-hydroxytetradecanoyl)-N-acetylglucosamine (R04567, EC 2.3.1.129). Catalysed by UDP-N-acetylglucosamine acyltransferase: BSR55_11865.
2) UDP-3-O-(3-hydroxytetradecanoyl)-N-acetylglucosamine => UDP-3-O-(3-hydroxytetradecanoyl)-D-glucosamine. UDP-3-O-(3-hydroxytetradecanoyl)-N-acetylglucosamine + H2O <=> UDP-3-O-(3-hydroxytetradecanoyl)-D-glucosamine + Acetate (R04587, EC 3.5.1.108). Catalysed by UDP-3-O-[3-hydroxymyristoyl] N-acetylglucosamine deacetylase: BSR55_20340.
3) UDP-3-O-(3-hydroxytetradecanoyl)-D-glucosamine => UDP-2,3-bis(3-hydroxytetradecanoyl)glucosamine. UDP-3-O-(3-hydroxytetradecanoyl)-D-glucosamine + (3R)-3-Hydroxytetradecanoyl-[acyl-carrier protein] <=> UDP-2,3-bis(3-hydroxytetradecanoyl)glucosamine + Acyl-carrier protein (R04550, EC 2.3.1.191). Catalysed by UDP-3-O-[3-hydroxymyristoyl] glucosamine N-acyltransferase: BSR55_11875.
4) UDP-2,3-bis(3-hydroxytetradecanoyl)glucosamine => Lipid X. UDP-2,3-bis(3-hydroxytetradecanoyl)glucosamine + H2O <=> UMP + Lipid X (R04549, EC 3.6.1.54). Catalysed by UDP-2,3-diacylglucosamine hydrolase: BSR55_11440.
5) UDP-2,3-bis(3-hydroxytetradecanoyl)glucosamine + Lipid X => Lipid A disaccharide. UDP-2,3-bis(3-hydroxytetradecanoyl)glucosamine + Lipid X <=> UDP + Lipid A disaccharide (R04606, EC 2.4.1.182). Catalysed by lipid-A-disaccharide synthase: BSR55_11955.
6) Lipid A disaccharide => 2,3,2'3'-Tetrakis(3-hydroxytetradecanoyl)-D-glucosaminyl-1,6-beta-D-glucosamine 1,4'-bisphosphate. ATP + Lipid A disaccharide <=> ADP + 2,3,2'3'-Tetrakis(3-hydroxytetradecanoyl)-D-glucosaminyl-1,6-beta-D-glucosamine 1,4'-bisphosphate (R04657, EC 2.7.1.130). Catalysed by tetraacyldisaccharide 4'-kinase: BSR55_09395.
7) 2,3,2'3'-Tetrakis(3-hydroxytetradecanoyl)-D-glucosaminyl-1,6-beta-D-glucosamine 1,4'-bisphosphate => 3-Deoxy-D-manno-octulosonyl-lipid IV(A). 2,3,2'3'-Tetrakis(3-hydroxytetradecanoyl)-D-glucosaminyl-1,6-beta-D-glucosamine 1,4'-bisphosphate + CMP-3-deoxy-D-manno-octulosonate <=> 3-Deoxy-D-manno-octulosonyl-lipid IV(A) + CMP (R04658, EC 2.4.99.12). Catalysed by 3-deoxy-D-manno-octulosonic-acid transferase: BSR55_00635.
8) 3-Deoxy-D-manno-octulosonyl-lipid IV(A) => KDO2-lipid IVA. 3-Deoxy-D-manno-octulosonyl-lipid IV(A) + CMP-3-deoxy-D-manno-octulosonate <=> KDO2-lipid IVA + CMP (R05074, EC 2.4.99.13). Catalysed by 3-deoxy-D-manno-octulosonic-acid transferase: BSR55_00635.
9) KDO2-lipid IVA => Lauroyl-KDO2-lipid IV(A). Dodecanoyl-[acyl-carrier protein] + KDO2-lipid IVA <=> Lauroyl-KDO2-lipid IV(A) + Acyl-carrier protein (R05146, EC 2.3.1.241). Catalysed by Kdo2-lipid IVA lauroyltransferase/acyltransferase: BSR55_03855, BSR55_07435, BSR55_18780.
10) Lauroyl-KDO2-lipid IV(A) => KDO2-lipid A. Reaction R05075. No gene is listed for this step.

Further reactions
* 1-Dephospho-KDO2-lipid A => 1-PEtN-KDO2-lipid A. Phosphatidylethanolamine + 1-Dephospho-KDO2-lipid A <=> Diacylglycerol + 1-PEtN-KDO2-lipid A (R12202, EC 2.7.8.43). Catalysed by lipid A ethanolaminephosphotransferase: BSR55_04810.
* KDO2-lipid A => KDO2-lipid A 1-(2-aminoethyl diphosphate). Phosphatidylethanolamine + KDO2-lipid A <=> Diacylglycerol + KDO2-lipid A 1-(2-aminoethyl diphosphate) (R11555, EC 2.7.8.43). Catalysed by lipid A ethanolaminephosphotransferase: BSR55_04810.
* KDO2-lipid A 1-(2-aminoethyl diphosphate) => KDO2-lipid A 1,4'-bis(2-aminoethyl diphosphate). Phosphatidylethanolamine + KDO2-lipid A 1-(2-aminoethyl diphosphate) <=> Diacylglycerol + KDO2-lipid A 1,4'-bis(2-aminoethyl diphosphate) (R11557, EC 2.7.8.43). Catalysed by lipid A ethanolaminephosphotransferase: BSR55_04810.
* KDO2-lipid A => (S)-2-Hydroxymyristate-modified lipid A. KDO2-lipid A + 2-Oxoglutarate + Oxygen <=> (S)-2-Hydroxymyristate-modified lipid A + Succinate + CO2 (R12210, EC 1.14.11.-). Catalysed by beta-hydroxylase: BSR55_19730.
* Octadecanoyl-[acyl-carrier protein] + H. pylori KDO2-lipid IVA <=> Stearoyl-KDO2-lipid IVA + Acyl-carrier protein (R12193, EC 2.3.1.-). Catalysed by Kdo2-lipid IVA lauroyltransferase/acyltransferase: BSR55_03855, BSR55_07435, BSR55_18780.
* 3-Deoxy-D-manno-octulosonyl-lipid IV(A) + CMP-3-deoxy-D-manno-octulosonate <=> Di[3-deoxy-D-manno-octulosonyl]-lipid IV(A) + CMP (R06285, EC 2.4.99.13). Catalysed by 3-deoxy-D-manno-octulosonic-acid transferase: BSR55_00635.

Other genes on the map
* BSR55_12105: sulfatase [K19353; EC 2.7.8.-]
* BSR55_03875: hypothetical protein [K02847; EC 2.4.99.26]

Compounds on the reference map, across all species
UDP-N-acetyl-alpha-D-glucosamine; D-Ribulose 5-phosphate; Acyl-carrier protein; D-Arabinose 5-phosphate; 3-Deoxy-D-manno-octulosonate; Octadecanoyl-[acyl-carrier protein]; CMP-3-deoxy-D-manno-octulosonate; 3-Deoxy-D-manno-octulosonate 8-phosphate; UDP-2,3-bis(3-hydroxytetradecanoyl)glucosamine; UDP-3-O-(3-hydroxytetradecanoyl)-N-acetylglucosamine; Lipid X; 2,3,2'3'-Tetrakis(3-hydroxytetradecanoyl)-D-glucosaminyl-1,6-beta-D-glucosamine 1,4'-bisphosphate; Lipid A disaccharide; Dodecanoyl-[acyl-carrier protein]; Sedoheptulose 7-phosphate; Tetradecanoyl-[acp]; UDP-3-O-(3-hydroxytetradecanoyl)-D-glucosamine; 3-Deoxy-D-manno-octulosonyl-lipid IV(A); KDO2-lipid IVA; KDO2-lipid A; Lauroyl-KDO2-lipid IV(A); ADP-D-glycero-beta-D-manno-heptose; ADP-L-glycero-beta-D-manno-heptose; D-glycero-beta-D-manno-Heptose 7-phosphate; D-glycero-beta-D-manno-Heptose 1-phosphate; D-glycero-beta-D-manno-Heptose 1,7-bisphosphate; 4-O-Phospho-alpha-Kdo-(2->6)-lipid IVA; D-glycero-alpha-D-manno-Heptose 7-phosphate; D-glycero-alpha-D-manno-Heptose 1,7-bisphosphate; D-glycero-alpha-D-manno-Heptose 1-phosphate; GDP-D-glycero-alpha-D-manno-heptose; Lipid IIA; alpha-Kdo-(2->4)-alpha-Kdo-(2->6)-[4-P-L-Ara4N]-lipid A; (9Z)-Hexadec-9-enoyl-KDO2-lipid IV(A); KDO2-lipid A 1-diphosphate; PEtN-KDO2-lipid A; KDO2-lipid A 1-(2-aminoethyl diphosphate); KDO2-lipid A 1,4'-bis(2-aminoethyl diphosphate); Lipid IVB; Deacyl-lipid IVB; Deacyl-lipid IVA; H. pylori KDO2-lipid A; Palmitoleoyl-myristoyl-KDO2-lipid A; 3'-O-Deacylated KDO2-lipid A; C16-KDO2-lipid A; 1-Dephospho-KDO2-lipid A; 1-PEtN-KDO2-lipid A; 1-PEtN-KDO-lipid A; 4'-Dephosphorylated 1-PEtN-KDO-lipid A; H. pylori KDO-lipid A; Stearoyl-KDO2-lipid IVA; Lipid IIB; (S)-2-Hydroxymyristate-modified lipid A; H. pylori KDO2-lipid IVA

Name of this pathway: Lipopolysaccharide biosynthesis - Acinetobacter bereziniae
KEGG pathway aber00540
Class: Metabolism > Glycan biosynthesis and metabolism

Lipopolysaccharide (LPS) is the major component of the outer membrane of Gram-negative bacteria consisting of three domains: a hydrophobic anchor called lipid A, a non-repeating core oligosaccharide (OS) and a repetitive glycan polymer called O-antigen or O-polysaccharide (O-PS). The enzymes for the biosynthesis of lipid A are well conserved among Gram-negative bacterial species. The core OS connecting lipid A with O-antigen is divided into inner and outer parts. Five core types, K-12 and R1-R4, are identified in Escherichia coli, with the common inner part composed of Kdo (ketodeoxyoctulosonic acid) and Hep (heptose) residues and the outer part made of various sugar residues. O-antigen is the most variable part used for serotyping of pathogenic Escherichia coli, where about 170 types are known. All three domains are involved in toxicity, pathogenicity, antimicrobial resistance and other activities.

Related pathways
* Pentose phosphate pathway; Amino sugar and nucleotide sugar metabolism
